Organism: Deinococcus arenae. Proteins placed by automatic annotation (unreviewed entries).

Sub-pathway: AMP from IMP
Step 1 of 2: adenylosuccinate synthase (EC 6.3.4.4). Genes: purA (GCM10008956_16100, A0A8H9L6B1)
  IMP + L-aspartate + GTP = N(6)-(1,2-dicarboxyethyl)-AMP + GDP + phosphate + 2 H(+) [RHEA:15753]
Step 2 of 2: adenylosuccinate lyase (EC 4.3.2.2). Genes: purB (GCM10008956_09440, A0A8H9L506)
  (2S)-2-[5-amino-1-(5-phospho-beta-D-ribosyl)imidazole-4-carboxamido]succinate = 5-amino-1-(5-phospho-beta-D-ribosyl)imidazole-4-carboxamide + fumarate [RHEA:23920]
  N(6)-(1,2-dicarboxyethyl)-AMP = fumarate + AMP [RHEA:16853]

Pathway: AMP biosynthesis via de novo pathway (purine metabolism) in Deinococcus arenae.
